very long chain fatty acid biosynthesis I

Organism: Lactuca sativa
Source: LettuceCyc enzyme list, placed on PMN pathways by enzyme name (computationally predicted pathway/genome database)

Reactions in order:
1. a very-long-chain 2,3,4-saturated fatty acyl CoA + malonyl-CoA => a very-long-chain 3-oxoacyl-CoA + CO2 + coenzyme A (EC 2.3.1.199; RXN-7697)
   enzyme: very-long-chain 3-ketoacyl-CoA synthase, encoded by LSAT_1_V5_GN_2_47181, LSAT_1_V5_GN_2_129900, LSAT_1_V5_GN_2_47140, LSAT_1_V5_GN_4_17720, LSAT_1_V5_GN_2_40580, LSAT_1_V5_GN_2_116020, LSAT_1_V5_GN_2_116461, LSAT_1_V5_GN_2_47300, LSAT_1_V5_GN_5_184880, LSAT_1_V5_GN_4_175741, LSAT_1_V5_GN_5_186860, LSAT_1_V5_GN_5_79280, LSAT_1_V5_GN_5_67800, LSAT_1_V5_GN_5_109420, LSAT_1_V5_GN_5_167261, LSAT_1_V5_GN_5_118821, LSAT_1_V5_GN_5_186980, LSAT_1_V5_GN_5_187060, LSAT_1_V5_GN_6_21720, LSAT_1_V5_GN_6_101321, LSAT_1_V5_GN_6_21780, LSAT_1_V5_GN_7_720, LSAT_1_V5_GN_6_106421, LSAT_1_V5_GN_6_110001, LSAT_1_V5_GN_1_18820, LSAT_1_V5_GN_1_70500, LSAT_1_V5_GN_1_76201, LSAT_1_V5_GN_3_59281, LSAT_1_V5_GN_3_79841, LSAT_1_V5_GN_1_70520, LSAT_1_V5_GN_3_93201, LSAT_1_V5_GN_1_73400, LSAT_1_V5_GN_1_70540, LSAT_1_V5_GN_1_73320, LSAT_1_V5_GN_3_123820, LSAT_1_V5_GN_9_21641, LSAT_1_V5_GN_9_108501, LSAT_1_V5_GN_8_94400, LSAT_1_V5_GN_8_94340, LSAT_1_V5_GN_8_39420, LSAT_1_V5_GN_8_70361, LSAT_1_V5_GN_4_17680, LSAT_1_V5_GN_2_116340
2. a very-long-chain 3-oxoacyl-CoA + NADPH + H+ => a very-long-chain (3R)-3-hydroxyacyl-CoA + NADP+ (EC 1.1.1.330; RXN-7698)
   enzyme: very-long-chain 3-oxoacyl-CoA reductase, encoded by LSAT_1_V5_GN_2_84360, LSAT_1_V5_GN_2_34100, LSAT_1_V5_GN_2_111580, LSAT_1_V5_GN_4_2460, LSAT_1_V5_GN_4_2480, LSAT_1_V5_GN_0_26880, LSAT_1_V5_GN_0_26780, LSAT_1_V5_GN_6_31381, LSAT_1_V5_GN_6_5561, LSAT_1_V5_GN_6_8940, LSAT_1_V5_GN_6_5581, LSAT_1_V5_GN_6_86541, LSAT_1_V5_GN_6_39120, LSAT_1_V5_GN_6_86521, LSAT_1_V5_GN_6_11200, LSAT_1_V5_GN_6_5620, LSAT_1_V5_GN_3_7221, LSAT_1_V5_GN_3_29081, LSAT_1_V5_GN_3_6800, LSAT_1_V5_GN_3_6761, LSAT_1_V5_GN_3_6681, LSAT_1_V5_GN_3_6741, LSAT_1_V5_GN_3_6860, LSAT_1_V5_GN_3_12541, LSAT_1_V5_GN_4_75980, LSAT_1_V5_GN_9_55200, LSAT_1_V5_GN_8_7281
3. a very-long-chain (3R)-3-hydroxyacyl-CoA => a very-long-chain (2E)-2-enoyl-CoA + H2O (EC 4.2.1.134; RXN-11750)
   enzyme: very-long-chain 3-hydroxyacyl-CoA dehydratase, encoded by LSAT_1_V5_GN_2_107941, LSAT_1_V5_GN_6_77521, LSAT_1_V5_GN_3_62861, LSAT_1_V5_GN_3_62901, LSAT_1_V5_GN_8_78640, LSAT_1_V5_GN_2_70580
4. a very-long-chain (2E)-2-enoyl-CoA + NADPH + H+ => a very-long-chain 2,3,4-saturated fatty acyl CoA + NADP+ (EC 1.3.1.93; RXN-7711)
   enzyme: very-long-chain enoyl-CoA reductase, encoded by LSAT_1_V5_GN_2_119361

Genes (77): LSAT_1_V5_GN_2_47181, LSAT_1_V5_GN_2_129900, LSAT_1_V5_GN_2_47140, LSAT_1_V5_GN_4_17720, LSAT_1_V5_GN_2_40580, LSAT_1_V5_GN_2_116020, LSAT_1_V5_GN_2_116461, LSAT_1_V5_GN_2_47300, LSAT_1_V5_GN_5_184880, LSAT_1_V5_GN_4_175741, LSAT_1_V5_GN_5_186860, LSAT_1_V5_GN_5_79280, LSAT_1_V5_GN_5_67800, LSAT_1_V5_GN_5_109420, LSAT_1_V5_GN_5_167261, LSAT_1_V5_GN_5_118821, LSAT_1_V5_GN_5_186980, LSAT_1_V5_GN_5_187060, LSAT_1_V5_GN_6_21720, LSAT_1_V5_GN_6_101321, LSAT_1_V5_GN_6_21780, LSAT_1_V5_GN_7_720, LSAT_1_V5_GN_6_106421, LSAT_1_V5_GN_6_110001, LSAT_1_V5_GN_1_18820, LSAT_1_V5_GN_1_70500, LSAT_1_V5_GN_1_76201, LSAT_1_V5_GN_3_59281, LSAT_1_V5_GN_3_79841, LSAT_1_V5_GN_1_70520, LSAT_1_V5_GN_3_93201, LSAT_1_V5_GN_1_73400, LSAT_1_V5_GN_1_70540, LSAT_1_V5_GN_1_73320, LSAT_1_V5_GN_3_123820, LSAT_1_V5_GN_9_21641, LSAT_1_V5_GN_9_108501, LSAT_1_V5_GN_8_94400, LSAT_1_V5_GN_8_94340, LSAT_1_V5_GN_8_39420, LSAT_1_V5_GN_8_70361, LSAT_1_V5_GN_4_17680, LSAT_1_V5_GN_2_116340, LSAT_1_V5_GN_2_84360, LSAT_1_V5_GN_2_34100, LSAT_1_V5_GN_2_111580, LSAT_1_V5_GN_4_2460, LSAT_1_V5_GN_4_2480, LSAT_1_V5_GN_0_26880, LSAT_1_V5_GN_0_26780, LSAT_1_V5_GN_6_31381, LSAT_1_V5_GN_6_5561, LSAT_1_V5_GN_6_8940, LSAT_1_V5_GN_6_5581, LSAT_1_V5_GN_6_86541, LSAT_1_V5_GN_6_39120, LSAT_1_V5_GN_6_86521, LSAT_1_V5_GN_6_11200, LSAT_1_V5_GN_6_5620, LSAT_1_V5_GN_3_7221, LSAT_1_V5_GN_3_29081, LSAT_1_V5_GN_3_6800, LSAT_1_V5_GN_3_6761, LSAT_1_V5_GN_3_6681, LSAT_1_V5_GN_3_6741, LSAT_1_V5_GN_3_6860, LSAT_1_V5_GN_3_12541, LSAT_1_V5_GN_4_75980, LSAT_1_V5_GN_9_55200, LSAT_1_V5_GN_8_7281, LSAT_1_V5_GN_2_107941, LSAT_1_V5_GN_6_77521, LSAT_1_V5_GN_3_62861, LSAT_1_V5_GN_3_62901, LSAT_1_V5_GN_8_78640, LSAT_1_V5_GN_2_70580, LSAT_1_V5_GN_2_119361

Identifier: PWY-5080
Synonyms: VLCFAs biosynthesis I; VLCFAs biosynthesis
Pathway class: Fatty Acid Biosynthesis
Evidence in the reference record: computational

Summary (from the reference record of this pathway):
A significant amount of the fatty acids synthesized in animals by the cytosolic enzyme complex fatty acid synthase (FAS) or taken up by the diet are further elongated into very long chain fatty acids (VLCFAs), which are at least 22 carbons in length. VLCFAs are also important in plants, where they are the main constituents of hydrophobic polymers (such as cuticular waxes, seed oils and membrane sphigolipids) that prevent dessication at the leaf surface and provide stability to pollen grains [PMID 15277688]. VLCFAs are synthesized in the endoplasmic reticulum by sequential addition of C2 moieties from malonyl-CoA to preformed C18 acyl groups derived from the de novo fatty acid biosynthesis pathway. Each elongation cycle is composed of 4 reactions, similar to that of de novo fatty acid biosynthesis, condensation of a long-chain acyl-CoA and malonyl-CoA to form a 3-oxoacyl-CoA, reduction to a 3-hydroxyacyl-CoA, dehydration to a trans-2,3-dehydroacyl-CoA, and a final reduction to yield a chain-elongated fatty acyl-CoA [PMID 16564093]. Unlike in de novo fatty acid biosynthesis, malonyl-CoA rather than a malonyl-[acp] is used in the condensing reaction. The elongation cycle is catalyzed by a membrane-bound enzyme complex, the elongase [PMID 10907783], which is composed of four enzymes, 3-ketoacyl-CoA synthase or condensing enzyme [PMID 11341960], 3-ketoacyl-CoA reductase, 3-hydroxyacyl-CoA dehydratase and enoyl-CoA reductase [PMID 15829606]. Substrate and tissue specificity of VLCFAs elongation is determined by the condensing enzyme, which catalyzes the rate-limiting reaction. Both saturated and unsaturated fatty acids are elongated via this pathway. Both NADPH and NADH were shown used as the effective reducing power in the two reduction steps, however in many reported cases NADPH is the 'preferred' reductant (reviewed in [PMID 8190743] and [PMID 16564093]).
